A KEGG organism pathway
Organism: Yersinia canariae (Prokaryotes > Bacteria > Enterobacteria > Yersinia)
The steps and any description are KEGG's general ones. This genome's genes are matched to them by orthology.
Only part of this genome's gene assignments is listed here.

Reaction sequence 1
1) D-Galactose <=> alpha-D-Galactose (R10619, EC 5.1.3.3). Catalysed by aldose 1-epimerase: galM (F0T03_15195).
2) alpha-D-Galactose => alpha-D-Galactose 1-phosphate. ATP + alpha-D-Galactose <=> ADP + alpha-D-Galactose 1-phosphate (R01092, EC 2.7.1.6). Catalysed by galactokinase: galK (F0T03_15190).
3) alpha-D-Galactose 1-phosphate + UDP-glucose <=> UDP-alpha-D-galactose + D-Glucose 1-phosphate. UDP-glucose + alpha-D-Galactose 1-phosphate <=> D-Glucose 1-phosphate + UDP-alpha-D-galactose (R00955, EC 2.7.7.12). Catalysed by UDPglucose--hexose-1-phosphate uridylyltransferase: galT (F0T03_15185).
4) UDP-alpha-D-galactose <=> UDP-glucose. UDP-glucose <=> UDP-alpha-D-galactose (R00291, EC 5.1.3.2). Catalysed by UDP-glucose 4-epimerase: galE (F0T03_15180), galE (F0T03_16015).

Further reactions
  D-Tagatose 6-phosphate <=> D-Tagatose 1,6-bisphosphate. D-Tagatose 6-phosphate + ATP <=> D-Tagatose 1,6-bisphosphate + ADP (R03236, EC 2.7.1.11). Catalysed by 6-phosphofructokinase 1: pfkA (F0T03_00455).
  D-Tagatose 1,6-bisphosphate <=> Glycerone phosphate + D-Glyceraldehyde 3-phosphate (R01069, EC 4.1.2.40). Catalysed by tagatose 1,6-diphosphate aldolase GatY/KbaY: kbaY (F0T03_12275); D-tagatose-1,6-bisphosphate aldolase subunit GatZ/KbaZ: kbaZ (F0T03_12245).
  D-Tagatose 6-phosphate <=> D-Tagatose 1,6-bisphosphate. CTP + D-Tagatose 6-phosphate <=> CDP + D-Tagatose 1,6-bisphosphate (R03237, EC 2.7.1.11). Catalysed by 6-phosphofructokinase 1: pfkA.
  D-Tagatose 6-phosphate <=> D-Tagatose 1,6-bisphosphate. UTP + D-Tagatose 6-phosphate <=> UDP + D-Tagatose 1,6-bisphosphate (R03238, EC 2.7.1.11). Catalysed by 6-phosphofructokinase 1: pfkA.
  D-Tagatose 6-phosphate <=> D-Tagatose 1,6-bisphosphate. ITP + D-Tagatose 6-phosphate <=> IDP + D-Tagatose 1,6-bisphosphate (R03239, EC 2.7.1.11). Catalysed by 6-phosphofructokinase 1: pfkA.
  D-Galactose <=> D-Tagatose (R13545, EC 5.3.1.4). Catalysed by L-arabinose isomerase: araA (F0T03_11000).
  Lactose => alpha-D-Glucose + D-Galactose. Lactose + H2O <=> alpha-D-Glucose + D-Galactose (R01678, EC 3.2.1.23). Catalysed by beta-galactosidase: F0T03_13330.
  alpha-D-Glucose <=> alpha-D-Glucose 6-phosphate. ATP + alpha-D-Glucose <=> ADP + alpha-D-Glucose 6-phosphate (R01786, EC 2.7.1.2). Catalysed by glucokinase: F0T03_06865.
  Galactan => D-Galactose. Galactan + H2O <=> D-Galactose + Galactan (R01105, EC 3.2.1.23). Catalysed by beta-galactosidase: F0T03_13330.
  Sucrose => D-Glucose + D-Fructose. Sucrose + H2O <=> D-Fructose + D-Glucose (R00801, EC 3.2.1.20, 3.2.1.26). Catalysed by alpha-glucosidase: malZ (F0T03_16470), F0T03_17415; beta-fructofuranosidase: F0T03_03370, F0T03_09310.
  Raffinose => Melibiose. Raffinose + H2O <=> Melibiose + D-Fructose (R02410, EC 3.2.1.26). Catalysed by beta-fructofuranosidase: F0T03_03370, F0T03_09310.
  Stachyose => D-Gal alpha 1->6D-Gal alpha 1->6D-Glucose. Stachyose + H2O <=> D-Gal alpha 1->6D-Gal alpha 1->6D-Glucose + D-Fructose (R03635, EC 3.2.1.26). Catalysed by beta-fructofuranosidase: F0T03_03370, F0T03_09310.
  D-Glucose 1-phosphate <=> UDP-glucose. UTP + D-Glucose 1-phosphate <=> Diphosphate + UDP-glucose (R00289, EC 2.7.7.9). Catalysed by UTP--glucose-1-phosphate uridylyltransferase: galU (F0T03_14215), galU (F0T03_14220).
  D-Glucose 1-phosphate <=> alpha-D-Glucose 6-phosphate (R00959, EC 5.4.2.2). Catalysed by phosphoglucomutase: F0T03_15470.
  N-Acetyl-D-galactosamine => N-Acetyl-D-galactosamine 6-phosphate. N-Acetyl-D-galactosamine + Protein N(pi)-phospho-L-histidine <=> N-Acetyl-D-galactosamine 6-phosphate + Protein histidine (R08366, EC 2.7.1.-). Catalysed by N-acetylgalactosamine PTS system EIIA component: F0T03_12265; N-acetylgalactosamine PTS system EIIB component: agaV (F0T03_12250); N-acetylgalactosamine PTS system EIID component: F0T03_12260.
  D-Galactosamine 6-phosphate => D-Tagatose 6-phosphate. D-Galactosamine 6-phosphate + H2O <=> D-Tagatose 6-phosphate + Ammonia (R08365, EC 3.5.99.-). Catalysed by D-galactosamine 6-phosphate deaminase/isomerase: F0T03_12270.
  D-Galactosamine => D-Galactosamine 6-phosphate. D-Galactosamine + Protein N(pi)-phospho-L-histidine <=> D-Galactosamine 6-phosphate + Protein histidine (R08367, EC 2.7.1.-). Catalysed by N-acetylgalactosamine PTS system EIIA component: F0T03_12265.

This pathway is Galactose metabolism - Yersinia canariae.
KEGG pathway yca00052
Class: Metabolism > Carbohydrate metabolism

Modules complete in this genome
  Galactose degradation, Leloir pathway, galactose => alpha-D-glucose-1P (M00632)
  UDP-Gal biosynthesis, Gal => UDP-Gal (M00554)
